Organism: Physcomitrium patens
Source: MapMan bin assignment (MapMan 3, cosmoss V1.6)

Genes assigned to this bin (19):
Pp1s245_103V6.1, Pp1s17_213V6.1, Pp1s104_54V6.2, Pp1s245_103V6.2, Pp1s14_333V6.1, Pp1s91_165V6.1, Pp1s104_54V6.1, Pp1s534_1V6.3, Pp1s534_1V6.2, Pp1s534_1V6.1, Pp1s7_214V6.1, Pp1s229_47V6.1, Pp1s302_54V6.1, Pp1s396_13V6.1, Pp1s32_324V6.2, Pp1s83_157V6.1, Pp1s540_10V6.1, Pp1s229_48V6.1, Pp1s534_1V6.4

MapMan bin: not assigned > no ontology > epsin N-terminal homology (ENTH) domain-containing protein
Identifier: 35.1.21
Parent bin: not assigned > no ontology
